Glycerophospholipid metabolism in Roseovarius tolerans

Class: Membrane lipid metabolism. Proteins placed by automatic annotation (unreviewed entries).

Member: glycerol-3-phosphate dehydrogenase [NAD(P)(+)] (EC 1.1.1.94); glycerol-3-phosphate dehydrogenase (NAD(+)) (EC 1.1.1.8). Genes: gpsA (ROTO_19270, A0A0L6CUU0)
  sn-glycerol 3-phosphate + NAD(+) = dihydroxyacetone phosphate + NADH + H(+) [RHEA:11092]
  sn-glycerol 3-phosphate + NADP(+) = dihydroxyacetone phosphate + NADPH + H(+) [RHEA:11096]
